Organism: Pseudoalteromonas piratica. Proteins placed by automatic annotation (unreviewed entries).

Member: thymidylate synthase (EC 2.1.1.45). Genes: thyA (OM33_06980, A0A0A7EFT4)
  dUMP + (6R)-5,10-methylene-5,6,7,8-tetrahydrofolate = 7,8-dihydrofolate + dTMP [RHEA:12104]

Pathway: dTTP biosynthesis (pyrimidine metabolism) in Pseudoalteromonas piratica.
